MapMan bin: DNA damage response > DNA repair polymerase activities > DNA polymerase zeta heterodimer > processivity subunit REV7
Species: Citrus clementina
Database: MapMan bin assignment (PLAZA 5.0)
Identifier: 14.2.6.2
Parent bin: DNA damage response > DNA repair polymerase activities > DNA polymerase zeta heterodimer

Genes assigned to this bin (1):
- LOC18046033 (DNA polymerase zeta processivity subunit)
